Riboflavin biosynthesis in Mucilaginibacter oryzae

Class: Cofactor biosynthesis. Proteins placed by automatic annotation (unreviewed entries).

Sub-pathway: 2-hydroxy-3-oxobutyl phosphate from D-ribulose 5-phosphate
Step 1 of 1: 3,4-dihydroxy-2-butanone-4-phosphate synthase (EC 4.1.99.12); GTP cyclohydrolase II (EC 3.5.4.25). Genes: ribBA (LX99_05086, A0A316GVM8)
  D-ribulose 5-phosphate = (2S)-2-hydroxy-3-oxobutyl phosphate + formate + H(+) [RHEA:18457]
  GTP + 4 H2O = 2,5-diamino-6-hydroxy-4-(5-phosphoribosylamino)-pyrimidine + formate + 2 phosphate + 3 H(+) [RHEA:23704]

Sub-pathway: 5-amino-6-(D-ribitylamino)uracil from GTP
Step 2 of 4: diaminohydroxyphosphoribosylaminopyrimidine deaminase (EC 3.5.4.26); 5-amino-6-(5-phosphoribosylamino)uracil reductase (EC 1.1.1.193). Genes: LX99_01510 (A0A316HD26)
  2,5-diamino-6-hydroxy-4-(5-phosphoribosylamino)-pyrimidine + H2O + H(+) = 5-amino-6-(5-phospho-D-ribosylamino)uracil + NH4(+) [RHEA:21868]
  5-amino-6-(5-phospho-D-ribitylamino)uracil + NADP(+) = 5-amino-6-(5-phospho-D-ribosylamino)uracil + NADPH + H(+) [RHEA:17845]

Sub-pathway: riboflavin from 2-hydroxy-3-oxobutyl phosphate and 5-amino-6-(D-ribitylamino)uracil
Step 1 of 2: 6,7-dimethyl-8-ribityllumazine synthase (EC 2.5.1.78). Genes: ribH (LX99_04693, A0A316H0E8)
  (2S)-2-hydroxy-3-oxobutyl phosphate + 5-amino-6-(D-ribitylamino)uracil = 6,7-dimethyl-8-(1-D-ribityl)lumazine + phosphate + 2 H2O + H(+) [RHEA:26152]
